# Lipid metabolism > glycerolipid biosynthesis > cardiolipin

Organism: Micromonas commoda
Source: MapMan bin assignment (PLAZA 5.0)

Lipid metabolism > glycerolipid biosynthesis > cardiolipin > cardiolipin synthase (1):
MCO12G236

Lipid metabolism > glycerolipid biosynthesis > cardiolipin > cardiolipin deacylase (1):
MCO08G266

Identifier: 5.2.8
Parent bin: Lipid metabolism > glycerolipid biosynthesis
Child terms with annotated genes: Lipid metabolism > glycerolipid biosynthesis > cardiolipin > cardiolipin synthase (1); Lipid metabolism > glycerolipid biosynthesis > cardiolipin > cardiolipin deacylase (1)
